phytocassanes biosynthesis, shared reactions

Organism: Panicum virgatum
Source: SwitchgrassCyc enzyme list, placed on PMN pathways by enzyme name (computationally predicted pathway/genome database)

Identifier: PWY-7484
Pathway class: Diterpenoid Biosynthesis; Terpenoid Phytoalexin Biosynthesis
Linked pathways: ent-3β-hydroxy-cassa-12,15-diene-11-one -> phytocassanes C,E; ent-cassa-12,15-diene-2β,3β-diol-11-one -> phytocassanes A,B,D; ent-cassa-12,15-diene -> diterpene phytoalexins precursors biosynthesis
Expected taxonomic range: Magnoliopsida
Expected taxonomic range: Magnoliopsida
References: PMID 16956633, 20921179, 18216259, 19662496, 17634747, 15341631, 15542489, 17141283, 17480080, 19825834, 22215681, 23795884, 21985968

Summary (from the reference record of this pathway):
Phytocassanes constitute one of the diterpenoid phytoalexin subclasses found in rice (Oryza sativa) which are induced upon infection with pathogen fungi and inhibit its spore germination. There are five phytocassanes known to date, phytocassane A, phytocassane B, phytocassane C, phytocassane D and phytocassane E which only differ in the number and position of hydroxyl and keto-groups in the A-ring. The hydroxylation of C1 present in phytocassane B, phytocassane C and phytocassane E has been shown to be a key functional moiety associated with antifungal activity. Rice, which belongs to the most important food plants in the world and provides the staple food for half of the world's population has been intensively studied to elucidate and improve the existing defense system against phytopathogen attacks diminishing the crop yield of this vital human food resource [PMID 16956633]. Like all the other subclasses of phytoalexins found in rice (see momilactone A biosynthesis, oryzalexin D and E biosynthesis, oryzalexin A, B, and C biosynthesis and oryzalide A biosynthesis) phytocassanes originate from geranylgeranyl diphosphate formed via the MEP-pathway (see superpathway of geranylgeranyl diphosphate biosynthesis II (via MEP)) [PMID 17634747]. A pair of cyclyzation and rearrangements catalyzed by copalyl/labdadienyl diphosphate synthases (CPS) [PMID 15341631, 15542489] and kaurene synthase like (KSL) proteins (see diterpene phytoalexins precursors biosynthesis) [PMID 17141283] convert geranylgeranyl diphosphate to ent-cassa-12,15-diene, the precursor for the biosynthesis of all phytocassanes. Oryza sativa has become the focal plant in the emerging theme of genetic clusters [PMID 20921179] which have been reported to be common amongst microbes [PMID 18216259] but are rather rare in plants [PMID 19662496]. The formation of the rice diterpenoid phytocassanes (this pathway) originates from the biosynthetic gene cluster on chromosome 4, with another cluster for phytoalexin and allelochemical biosynthesis existing on chromosome 2 [PMID 19662496]. The phytocassanes biosynthesis, shared reactions has only been partially elucidated and the pathway may proceed via different routes which remain to be verified. Most of the enzymes characterized in rice and involved in the biosynthesis of the various diterpenoid phytoalexins have been codon optimized, N-terminally modified for bacterial expression using and introduced to an modular metabolic engineered system in E. coli [PMID 17480080]. The cytochrome P450 dependent diterpene olefin hydroxylase encoded by KOL4 (also referred to as CYP701A8) was shown to hydroxylate the C3α-position of ent-cassa-12,15-diene to form 3α-hydroxy-ent-cassadiene [PMID 22247270, 23795884]. However, the route towards the important intermediate 3β-hydroxy-12,15-cassadiene-11-one, probably the branch point towards phytocassane C and phytocassane E, may also proceed via ent-11β-hydroxycassa-12,15-diene which is formed through the C11β-hydroxylation of ent-cassa-12,15-diene catalyzed by ent-cassadiene 11α-hydroxylase [PMID 19825834] and the multifunctional cytochrome P450 dependent monooxygenase CYP76M8 which also carries out that reaction [PMID 22215681, 23795884]. Yet another route appears possible through the enzymatic action of ent-cassadiene-C2-hydroxylase which yields 2α-hydroxy-ent-cassadiene from ent-cassa-12,15-diene in vitro, hence realizing the hydroxylation at C2 which can be found in another key intermediate of phytocassane biosynthesis, i.e. 2β,3β-dihydroxy-12,15-cassadiene-11-one [PMID 21985968] but the C2 hydroxylation may also appear at a later step in the biosynthesis [PMID 16956633]. The latter enzyme also has been demonstrated in vitro to catalyze the C2-hydroxylation of 3β-hydroxy-12,15-cassadiene-11-one forming 2β,3β-dihydroxy-12,15-cassadiene-11-one [PMID 21985968] which is considered the intermediate from which the biosynthesis towards phytocassane A, phytocassane B and phytocassane D proceeds.

Reaction steps:
1. ent-cassa-12,15-diene + a reduced [NADPH-hemoprotein reductase] + dioxygen => ent-cassa-12,15-dien-2β-ol + an oxidized [NADPH-hemoprotein reductase] + H2O (RXN-15462)
   enzyme: ent-cassadiene hydroxylase, encoded by Pavir.4KG336100, Pavir.9KG201700, Pavir.3NG173500, Pavir.9KG573600, Pavir.9KG113100, Pavir.9KG112800, Pavir.9KG423300, Pavir.1KG091377, Pavir.9NG324700, Pavir.8NG081300, Pavir.8NG081600
2. ent-cassa-12,15-dien-2β-ol + a reduced [NADPH-hemoprotein reductase] + dioxygen => ent-cassa-12,15-dien-2β,3β-diol + an oxidized [NADPH-hemoprotein reductase] + H2O (RXN-18945)
   enzyme: ent-cassadiene hydroxylase, encoded by Pavir.4KG336100, Pavir.9KG201700, Pavir.3NG173500, Pavir.9KG573600, Pavir.9KG113100, Pavir.9KG112800, Pavir.9KG423300, Pavir.1KG091377, Pavir.9NG324700, Pavir.8NG081300, Pavir.8NG081600
3. ent-cassa-12,15-dien-2β,3β-diol + a reduced [NADPH-hemoprotein reductase] + dioxygen => ent-3β-hydroxycassa-12,15-dien-2-one + an oxidized [NADPH-hemoprotein reductase] + 2 H2O (RXN-18946)
   no enzyme is linked to this step in the database
4. ent-cassa-12,15-dien-2β-ol + a reduced [NADPH-hemoprotein reductase] + dioxygen => ent-cassa-12,15-dien-2-one + an oxidized [NADPH-hemoprotein reductase] + 2 H2O (RXN-18941)
   enzyme: ent-cassadiene hydroxylase, encoded by Pavir.4KG336100, Pavir.9KG201700, Pavir.3NG173500, Pavir.9KG573600, Pavir.9KG113100, Pavir.9KG112800, Pavir.9KG423300, Pavir.1KG091377, Pavir.9NG324700, Pavir.8NG081300, Pavir.8NG081600
   follows step 1
5. ent-cassa-12,15-dien-2-one + a reduced [NADPH-hemoprotein reductase] + dioxygen => ent-3β-hydroxycassa-12,15-dien-2-one + an oxidized [NADPH-hemoprotein reductase] + H2O (RXN-18942)
   enzyme: ent-cassadiene hydroxylase, encoded by Pavir.4KG336100, Pavir.9KG201700, Pavir.3NG173500, Pavir.9KG573600, Pavir.9KG113100, Pavir.9KG112800, Pavir.9KG423300, Pavir.1KG091377, Pavir.9NG324700, Pavir.8NG081300, Pavir.8NG081600
6. ent-3β-hydroxycassa-12,15-dien-2-one + dioxygen + a reduced [NADPH-hemoprotein reductase] => ent-cassa-12,15-diene-2β,3β-diol-11-one + H2O + an oxidized [NADPH-hemoprotein reductase] (EC 1.14.14.-; RXN-15463)
   no enzyme is linked to this step in the database
   follows step 3
7. ent-cassa-12,15-diene + a reduced [NADPH-hemoprotein reductase] + dioxygen => ent-cassa-12,15-dien-3β-ol + an oxidized [NADPH-hemoprotein reductase] + H2O (EC 1.14.14.-; RXN-15444)
   no enzyme is linked to this step in the database
8. ent-cassa-12,15-dien-3β-ol + 2 dioxygen + 2 reduced [NADPH-hemoprotein reductase] => ent-3β-hydroxy-cassa-12,15-diene-11-one + 3 H2O + 2 oxidized [NADPH-hemoprotein reductase] (EC 1.14.14.-; RXN-15445)
   no enzyme is linked to this step in the database
9. ent-cassa-12,15-diene + dioxygen + a reduced [NADPH-hemoprotein reductase] => ent-11β-hydroxy-ent-cassa-12,15-diene + H2O + an oxidized [NADPH-hemoprotein reductase] (EC 1.14.14.112; RXN-12884)
   no enzyme is linked to this step in the database
10. ent-11β-hydroxy-ent-cassa-12,15-diene => ent-3β-hydroxy-cassa-12,15-diene-11-one (RXN-15432)
   no enzyme is linked to this step in the database
11. ent-3β-hydroxy-cassa-12,15-diene-11-one + a reduced [NADPH-hemoprotein reductase] + dioxygen => ent-cassa-12,15-diene-2β,3β-diol-11-one + an oxidized [NADPH-hemoprotein reductase] + H2O (EC 1.14.14.-; RXN-15433)
   no enzyme is linked to this step in the database
   follows step 8

Genes (11): Pavir.4KG336100, Pavir.9KG201700, Pavir.3NG173500, Pavir.9KG573600, Pavir.9KG113100, Pavir.9KG112800, Pavir.9KG423300, Pavir.1KG091377, Pavir.9NG324700, Pavir.8NG081300, Pavir.8NG081600
